# Pentose phosphate pathway - Methylobacterium durans
KEGG pathway mets00030
Organism: Methylobacterium durans (Prokaryotes > Bacteria > Alphaproteobacteria > Methylobacterium)
Derived from the reference map by orthology, which does not show that the pathway is active here.
Class: Metabolism > Carbohydrate metabolism

The pentose phosphate pathway is a process of glucose turnover that produces NADPH as reducing equivalents and pentoses as essential parts of nucleotides. There are two different phases in the pathway. One is irreversible oxidative phase in which glucose-6P is converted to ribulose-5P by oxidative decarboxylation, and NADPH is generated. The other is reversible non-oxidative phase in which phosphorylated sugars are interconverted to generate xylulose-5P, ribulose-5P, and ribose-5P. Phosphoribosyl pyrophosphate (PRPP) formed from ribose-5P is an activated compound used in the biosynthesis of histidine and purine/pyrimidine nucleotides. This pathway map also shows the Entner-Doudoroff pathway where 6-P-gluconate is dehydrated and then cleaved into pyruvate and glyceraldehyde-3P.

## Pentose phosphate pathway (Pentose phosphate cycle) (module M00004, complete in this genome)
1) beta-D-Glucose 6-phosphate => D-Glucono-1,5-lactone 6-phosphate. beta-D-Glucose 6-phosphate + NADP+ <=> D-Glucono-1,5-lactone 6-phosphate + NADPH + H+ (R02736, EC 1.1.1.363, 1.1.1.49). Catalysed by glucose-6-phosphate 1-dehydrogenase: zwf (DK389_06250), zwf (DK389_12035). Alternatively: beta-D-Glucose 6-phosphate + NAD+ <=> D-Glucono-1,5-lactone 6-phosphate + NADH + H+ (R10907, EC 1.1.1.363). Catalysed by glucose-6-phosphate 1-dehydrogenase: zwf.
2) D-Glucono-1,5-lactone 6-phosphate => 6-Phospho-D-gluconate. D-Glucono-1,5-lactone 6-phosphate + H2O <=> 6-Phospho-D-gluconate (R02035, EC 3.1.1.31). Catalysed by 6-phosphogluconolactonase: pgl (DK389_29765).
3) 6-Phospho-D-gluconate => D-Ribulose 5-phosphate. 6-Phospho-D-gluconate + NADP+ <=> D-Ribulose 5-phosphate + CO2 + NADPH + H+ (R01528, EC 1.1.1.44). Catalysed by 6-phosphogluconate dehydrogenase: gnd (DK389_29760). Alternatively: 6-Phospho-D-gluconate + NAD+ <=> D-Ribulose 5-phosphate + CO2 + NADH + H+ (R10221, EC 1.1.1.343). Catalysed by 6-phosphogluconate dehydrogenase: gnd.
4) D-Ribulose 5-phosphate <=> D-Xylulose 5-phosphate (R01529, EC 5.1.3.1). Catalysed by ribulose-phosphate 3-epimerase: DK389_13485.
5) From the product of step 3: D-Ribulose 5-phosphate <=> D-Ribose 5-phosphate. D-Ribose 5-phosphate <=> D-Ribulose 5-phosphate (R01056, EC 5.3.1.6). Catalysed by ribose 5-phosphate isomerase A: DK389_17150.
6) D-Ribose 5-phosphate + D-Xylulose 5-phosphate <=> Sedoheptulose 7-phosphate + D-Glyceraldehyde 3-phosphate. Sedoheptulose 7-phosphate + D-Glyceraldehyde 3-phosphate <=> D-Ribose 5-phosphate + D-Xylulose 5-phosphate (R01641, EC 2.2.1.1). Catalysed by transketolase: tkt (DK389_29750).
7) Sedoheptulose 7-phosphate + D-Glyceraldehyde 3-phosphate <=> D-Erythrose 4-phosphate + D-Fructose 6-phosphate (R08575, EC 2.2.1.2). Catalysed by transaldolase / glucose-6-phosphate isomerase: tal (DK389_29755).
8) D-Erythrose 4-phosphate + D-Xylulose 5-phosphate <=> D-Fructose 6-phosphate + D-Glyceraldehyde 3-phosphate. D-Fructose 6-phosphate + D-Glyceraldehyde 3-phosphate <=> D-Erythrose 4-phosphate + D-Xylulose 5-phosphate (R01067, EC 2.2.1.1). Catalysed by transketolase: tkt.
9) D-Fructose 6-phosphate <=> alpha-D-Glucose 6-phosphate. alpha-D-Glucose 6-phosphate <=> D-Fructose 6-phosphate (R13199, EC 5.3.1.9). Catalysed by transaldolase / glucose-6-phosphate isomerase: tal.
10) alpha-D-Glucose 6-phosphate <=> beta-D-Glucose 6-phosphate (R02739, EC 5.3.1.9). Catalysed by transaldolase / glucose-6-phosphate isomerase: tal.

## Entner-Doudoroff pathway, glucose-6P => glyceraldehyde-3P + pyruvate (module M00008, complete in this genome)
1) beta-D-Glucose 6-phosphate => D-Glucono-1,5-lactone 6-phosphate. Reaction R02736 (zwf), as in step 1 of module M00004.
2) D-Glucono-1,5-lactone 6-phosphate => 6-Phospho-D-gluconate. Reaction R02035 (pgl), as in step 2 of module M00004.
3) 6-Phospho-D-gluconate => 2-Dehydro-3-deoxy-6-phospho-D-gluconate. 6-Phospho-D-gluconate <=> 2-Dehydro-3-deoxy-6-phospho-D-gluconate + H2O (R02036, EC 4.2.1.12). Catalysed by phosphogluconate dehydratase: DK389_17660.
4) 2-Dehydro-3-deoxy-6-phospho-D-gluconate <=> D-Glyceraldehyde 3-phosphate + Pyruvate (R05605, EC 4.1.2.14). Catalysed by 2-dehydro-3-deoxyphosphogluconate aldolase / (4S)-4-hydroxy-2-oxoglutarate aldolase: DK389_17665.

## Further reactions
  D-Fructose 1,6-bisphosphate <=> D-Glyceraldehyde 3-phosphate. D-Fructose 1,6-bisphosphate <=> Glycerone phosphate + D-Glyceraldehyde 3-phosphate (R01068, EC 4.1.2.13). Catalysed by fructose-bisphosphate aldolase, class II: DK389_03685.
  D-Ribose 5-phosphate <=> 5-Phospho-alpha-D-ribose 1-diphosphate. ATP + D-Ribose 5-phosphate <=> AMP + 5-Phospho-alpha-D-ribose 1-diphosphate (R01049, EC 2.7.6.1). Catalysed by ribose-phosphate pyrophosphokinase: DK389_24790.
  D-Xylulose 5-phosphate => D-Glyceraldehyde 3-phosphate. D-Xylulose 5-phosphate + Orthophosphate <=> Acetyl phosphate + D-Glyceraldehyde 3-phosphate + H2O (R01621, EC 4.1.2.9). Catalysed by xylulose-5-phosphate/fructose-6-phosphate phosphoketolase: DK389_23270.
  D-Fructose 1,6-bisphosphate => D-Fructose 6-phosphate. D-Fructose 1,6-bisphosphate + H2O <=> D-Fructose 6-phosphate + Orthophosphate (R00762, EC 3.1.3.11). Catalysed by fructose-1,6-bisphosphatase I: DK389_13495; fructose-1,6-bisphosphatase II / sedoheptulose-1,7-bisphosphatase: glpX (DK389_19905).
  alpha-D-Glucose 6-phosphate <=> beta-D-Fructose 6-phosphate (R02740, EC 5.3.1.9). Catalysed by transaldolase / glucose-6-phosphate isomerase: tal.
  D-Gluconic acid => 6-Phospho-D-gluconate. ATP + D-Gluconic acid <=> ADP + 6-Phospho-D-gluconate (R01737, EC 2.7.1.12). Catalysed by gluconokinase: DK389_29615.
  D-Glycerate => 2-Phospho-D-glycerate. D-Glycerate + ATP <=> 2-Phospho-D-glycerate + ADP (R08572, EC 2.7.1.165). Catalysed by glycerate 2-kinase: DK389_31340.
  D-Glucono-1,5-lactone => D-Gluconic acid. D-Glucono-1,5-lactone + H2O <=> D-Gluconic acid (R01519, EC 3.1.1.17). Catalysed by gluconolactonase: DK389_31160, DK389_31480, DK389_05660.
  alpha-D-Ribose 1-phosphate <=> D-Ribose 5-phosphate (R01057, EC 5.4.2.2, 5.4.2.7). Catalysed by phosphoglucomutase: DK389_07750; phosphopentomutase: DK389_15645; phosphomannomutase / phosphoglucomutase: DK389_31625.
  beta-D-Glucose <=> D-Glucono-1,5-lactone. beta-D-Glucose + NAD+ <=> D-Glucono-1,5-lactone + NADH + H+ (R01520, EC 1.1.1.47). Catalysed by glucose 1-dehydrogenase: DK389_15120.
  beta-D-Glucose <=> D-Glucono-1,5-lactone. beta-D-Glucose + NADP+ <=> D-Glucono-1,5-lactone + NADPH + H+ (R01521, EC 1.1.1.47). Catalysed by glucose 1-dehydrogenase: DK389_15120.
  2-Deoxy-D-ribose 1-phosphate <=> 2-Deoxy-D-ribose 5-phosphate (R02749, EC 5.4.2.7). Catalysed by phosphopentomutase: DK389_15645.
  2-Deoxy-D-ribose 5-phosphate <=> D-Glyceraldehyde 3-phosphate. 2-Deoxy-D-ribose 5-phosphate <=> D-Glyceraldehyde 3-phosphate + Acetaldehyde (R01066, EC 4.1.2.4). Catalysed by deoxyribose-phosphate aldolase: deoC (DK389_07075).

## Modules complete in this genome
  Pentose phosphate pathway (Pentose phosphate cycle) (M00004)
  PRPP biosynthesis, ribose-5P => PRPP (M00005)
  Pentose phosphate pathway, oxidative phase, glucose-6P => ribulose-5P (M00006)
  Pentose phosphate pathway, non-oxidative phase, fructose-6P => ribose-5P (M00007)
  Entner-Doudoroff pathway, glucose-6P => glyceraldehyde-3P + pyruvate (M00008)
